Lipid IV(A) biosynthesis in Gluconobacter kanchanaburiensis NBRC 103587

Class: Glycolipid biosynthesis. Proteins placed by automatic annotation (unreviewed entries).

Sub-pathway: lipid IV(A) from (3R)-3-hydroxytetradecanoyl-[acyl-carrier-protein] and UDP-N-acetyl-alpha-D-glucosamine
Step 2 of 6: UDP-3-O-acyl-N-acetylglucosamine deacetylase (EC 3.5.1.108). Genes: lpxC (GKA01_24830, A0A511BA45)
  a UDP-3-O-[(3R)-3-hydroxyacyl]-N-acetyl-alpha-D-glucosamine + H2O = a UDP-3-O-[(3R)-3-hydroxyacyl]-alpha-D-glucosamine + acetate [RHEA:67816]
Step 6 of 6: tetraacyldisaccharide 4'-kinase (EC 2.7.1.130). Genes: lpxK (GKA01_13100, A0A511B8V5)
  a lipid A disaccharide + ATP = a lipid IVA + ADP + H(+) [RHEA:67840]
